Cell Envelope Biosynthesis in Caldicellulosiruptor bescii DSM 6725
Subsystem of EMBL GEMs Caldicellulosiruptor bescii DSM 6725, a genome-scale metabolic model of Caldicellulosiruptor bescii DSM 6725. It holds 111 reactions and 33 genes.
The model file names no subsystems; reactions are grouped by the subsystem or pathway that their identifiers have in BiGG, VMH, KEGG or MetaCyc, so a group may be only a fragment of its pathway.

1. 3-oxoacyl-[acyl-carrier-protein] reductase (n-C4:0) (3OAR40), EC 1.1.1.100
   Acetoacetyl-ACP + H+ + Nicotinamide adenine dinucleotide phosphate - reduced ⇌ (3R)-3-Hydroxyacyl-[acyl-carrier protein] + Nicotinamide adenine dinucleotide phosphate  (cytosol)
   Genes: fabG

2. 3-hydroxyacyl-[acyl-carrier-protein] dehydratase (n-C4:0) (3HAD40), EC 4.2.1.58
   (3R)-3-Hydroxyacyl-[acyl-carrier protein] → But-2-enoyl-[acyl-carrier protein] + H2O  (cytosol)

3. Enoyl-[acyl-carrier-protein] reductase (NADPH) (n-C4:0) (EAR40y), EC 2.3.1.86
   But-2-enoyl-[acyl-carrier protein] + H+ + Nicotinamide adenine dinucleotide phosphate - reduced → Butyryl-ACP (n-C4:0ACP) + Nicotinamide adenine dinucleotide phosphate  (cytosol)

4. 3-oxoacyl-[acyl-carrier-protein] synthase (n-C6:0) (3OAS60), EC 2.3.1.86
   Butyryl-ACP (n-C4:0ACP) + H+ + Malonyl-[acyl-carrier protein] → 3-Oxohexanoyl-[acyl-carrier protein] + Acyl carrier protein + CO2  (cytosol)
   Genes: ATHE_RS05770 or fabF

5. 3-oxoacyl-[acyl-carrier-protein] reductase (n-C6:0) (3OAR60), EC 2.3.1.86
   3-Oxohexanoyl-[acyl-carrier protein] + H+ + Nicotinamide adenine dinucleotide phosphate - reduced ⇌ (R)-3-Hydroxyhexanoyl-[acyl-carrier protein] + Nicotinamide adenine dinucleotide phosphate  (cytosol)
   Genes: fabG

6. 3-hydroxyacyl-[acyl-carrier-protein] dehydratase (n-C6:0) (3HAD60), EC 4.2.1.59
   (R)-3-Hydroxyhexanoyl-[acyl-carrier protein] → H2O + Trans-Hex-2-enoyl-[acyl-carrier protein]  (cytosol)

7. Enoyl-[acyl-carrier-protein] reductase (NADPH) (n-C6:0) (EAR60y), EC 2.3.1.86
   H+ + Nicotinamide adenine dinucleotide phosphate - reduced + Trans-Hex-2-enoyl-[acyl-carrier protein] → Hexanoyl-ACP (n-C6:0ACP) + Nicotinamide adenine dinucleotide phosphate  (cytosol)

8. 3-oxoacyl-[acyl-carrier-protein] synthase (n-C8:0) (3OAS80), EC 2.3.1.86
   H+ + Hexanoyl-ACP (n-C6:0ACP) + Malonyl-[acyl-carrier protein] → 3-Oxooctanoyl-[acyl-carrier protein] + Acyl carrier protein + CO2  (cytosol)
   Genes: ATHE_RS05770 or fabF

9. 3-oxoacyl-[acyl-carrier-protein] reductase (n-C8:0) (3OAR80), EC 2.3.1.86
   3-Oxooctanoyl-[acyl-carrier protein] + H+ + Nicotinamide adenine dinucleotide phosphate - reduced ⇌ (R)-3-Hydroxyoctanoyl-[acyl-carrier protein] + Nicotinamide adenine dinucleotide phosphate  (cytosol)
   Genes: fabG

10. 3-hydroxyacyl-[acyl-carrier-protein] dehydratase (n-C8:0) (3HAD80), EC 4.2.1.59
   (R)-3-Hydroxyoctanoyl-[acyl-carrier protein] → H2O + Trans-Oct-2-enoyl-[acyl-carrier protein]  (cytosol)

11. Enoyl-[acyl-carrier-protein] reductase (NADPH) (n-C8:0) (EAR80y), EC 2.3.1.86
   H+ + Nicotinamide adenine dinucleotide phosphate - reduced + Trans-Oct-2-enoyl-[acyl-carrier protein] → Nicotinamide adenine dinucleotide phosphate + Octanoyl-ACP (n-C8:0ACP)  (cytosol)

12. 3-oxoacyl-[acyl-carrier-protein] synthase (n-C10:0) (3OAS100), EC 2.3.1.86
   H+ + Malonyl-[acyl-carrier protein] + Octanoyl-ACP (n-C8:0ACP) → 3-Oxodecanoyl-[acyl-carrier protein] + Acyl carrier protein + CO2  (cytosol)
   Genes: ATHE_RS05770 or fabF

13. 3-oxoacyl-[acyl-carrier-protein] reductase (n-C10:0) (3OAR100), EC 2.3.1.86
   3-Oxodecanoyl-[acyl-carrier protein] + H+ + Nicotinamide adenine dinucleotide phosphate - reduced ⇌ (R)-3-Hydroxydecanoyl-[acyl-carrier protein] + Nicotinamide adenine dinucleotide phosphate  (cytosol)
   Genes: fabG

14. 3-hydroxyacyl-[acyl-carrier-protein] dehydratase (n-C10:0) (3HAD100), EC 4.2.1.59
   (R)-3-Hydroxydecanoyl-[acyl-carrier protein] → H2O + Trans-Dec-2-enoyl-[acyl-carrier protein]  (cytosol)

15. Trans-2-decenoyl-ACP isomerase (T2DECAI)
   Trans-Dec-2-enoyl-[acyl-carrier protein] ⇌ Cis-dec-3-enoyl-[acyl-carrier protein] (n-C10:1)  (cytosol)

16. 3-oxoacyl-[acyl-carrier-protein] synthase (n-C12:1) (3OAS121), EC 2.3.1.41
   Cis-dec-3-enoyl-[acyl-carrier protein] (n-C10:1) + H+ + Malonyl-[acyl-carrier protein] → 3-oxo-cis-dodec-5-enoyl-[acyl-carrier protein] + Acyl carrier protein + CO2  (cytosol)
   Genes: ATHE_RS05770 or fabF

17. 3-oxoacyl-[acyl-carrier-protein] reductase (n-C12:1) (3OAR121), EC 1.1.1.100
   3-oxo-cis-dodec-5-enoyl-[acyl-carrier protein] + H+ + Nicotinamide adenine dinucleotide phosphate - reduced → (R)-3-hydroxy-cis-dodec-5-enoyl-[acyl-carrier protein] + Nicotinamide adenine dinucleotide phosphate  (cytosol)
   Genes: fabG

18. 3-hydroxyacyl-[acyl-carrier-protein] dehydratase (n-C12:1) (3HAD121), EC 4.2.1.61
   (R)-3-hydroxy-cis-dodec-5-enoyl-[acyl-carrier protein] → H2O + Trans-3-cis-5-dodecenoyl-[acyl-carrier protein]  (cytosol)

19. Enoyl-[acyl-carrier-protein] reductase (NADPH) (n-C12:1) (EAR121y), EC 1.3.1.10
   H+ + Nicotinamide adenine dinucleotide phosphate - reduced + Trans-3-cis-5-dodecenoyl-[acyl-carrier protein] → Cis-dodec-5-enoyl-[acyl-carrier protein] (n-C12:1) + Nicotinamide adenine dinucleotide phosphate  (cytosol)

20. 3-oxoacyl-[acyl-carrier-protein] synthase (n-C14:1) (3OAS141), EC 2.3.1.41
   Cis-dodec-5-enoyl-[acyl-carrier protein] (n-C12:1) + H+ + Malonyl-[acyl-carrier protein] → 3-oxo-cis-myristol-7-eoyl-[acyl-carrier protein] + Acyl carrier protein + CO2  (cytosol)
   Genes: ATHE_RS05770 or fabF

21. 3-oxoacyl-[acyl-carrier-protein] reductase (n-C14:1) (3OAR141), EC 1.1.1.100
   3-oxo-cis-myristol-7-eoyl-[acyl-carrier protein] + H+ + Nicotinamide adenine dinucleotide phosphate - reduced → (R)-3-hydroxy-cis-myristol-7-eoyl-[acyl-carrier protein] + Nicotinamide adenine dinucleotide phosphate  (cytosol)
   Genes: fabG

22. 3-hydroxyacyl-[acyl-carrier-protein] dehydratase (n-C14:1) (3HAD141), EC 4.2.1.61
   (R)-3-hydroxy-cis-myristol-7-eoyl-[acyl-carrier protein] → H2O + Trans-3-cis-7-myristoleoyl-[acyl-carrier protein]  (cytosol)

23. Enoyl-[acyl-carrier-protein] reductase (NADH) (n-C14:1) (EAR141x), EC 1.3.1.9
   H+ + Nicotinamide adenine dinucleotide - reduced + Trans-3-cis-7-myristoleoyl-[acyl-carrier protein] → Nicotinamide adenine dinucleotide + Cis-tetradec-7-enoyl-[acyl-carrier protein] (n-C14:1)  (cytosol)

24. 3-oxoacyl-[acyl-carrier-protein] synthase (n-C16:1) (3OAS161), EC 2.3.1.41
   H+ + Malonyl-[acyl-carrier protein] + Cis-tetradec-7-enoyl-[acyl-carrier protein] (n-C14:1) → 3-oxo-cis-palm-9-eoyl-[acyl-carrier protein] + Acyl carrier protein + CO2  (cytosol)
   Genes: ATHE_RS05770 or fabF

25. 3-oxoacyl-[acyl-carrier-protein] reductase (n-C16:1) (3OAR161), EC 1.1.1.100
   3-oxo-cis-palm-9-eoyl-[acyl-carrier protein] + H+ + Nicotinamide adenine dinucleotide phosphate - reduced → (R)-3-hydroxy-cis-palm-9-eoyl-[acyl-carrier protein] + Nicotinamide adenine dinucleotide phosphate  (cytosol)
   Genes: fabG

26. 3-hydroxyacyl-[acyl-carrier-protein] dehydratase (n-C16:1) (3HAD161), EC 4.2.1.61
   (R)-3-hydroxy-cis-palm-9-eoyl-[acyl-carrier protein] → H2O + Trans-3-cis-9-palmitoleoyl-[acyl-carrier protein]  (cytosol)

27. Enoyl-[acyl-carrier-protein] reductase (NADH) (n-C16:1) (EAR161x), EC 1.3.1.9
   H+ + Nicotinamide adenine dinucleotide - reduced + Trans-3-cis-9-palmitoleoyl-[acyl-carrier protein] → Cis-hexadec-9-enoyl-[acyl-carrier protein] (n-C16:1) + Nicotinamide adenine dinucleotide  (cytosol)

28. 3-oxoacyl-[acyl-carrier-protein] synthase (n-C18:1) (3OAS181), EC 2.3.1.179
   H+ + Cis-hexadec-9-enoyl-[acyl-carrier protein] (n-C16:1) + Malonyl-[acyl-carrier protein] → 3-oxo-cis-vacc-11-enoyl-[acyl-carrier protein] + Acyl carrier protein + CO2  (cytosol)
   Genes: ATHE_RS05770 or fabF

29. 3-oxoacyl-[acyl-carrier-protein] reductase (n-C18:1) (3OAR181), EC 1.1.1.100
   3-oxo-cis-vacc-11-enoyl-[acyl-carrier protein] + H+ + Nicotinamide adenine dinucleotide phosphate - reduced → (R)-3-hydroxy-cis-vacc-11-enoyl-[acyl-carrier protein] + Nicotinamide adenine dinucleotide phosphate  (cytosol)
   Genes: fabG

30. 3-hydroxyacyl-[acyl-carrier-protein] dehydratase (n-C18:1) (3HAD181), EC 4.2.1.61
   (R)-3-hydroxy-cis-vacc-11-enoyl-[acyl-carrier protein] → H2O + Trans-3-cis-11-vacceoyl-[acyl-carrier protein]  (cytosol)

31. Enoyl-[acyl-carrier-protein] reductase (NADPH) (n-C18:1) (EAR181y), EC 1.3.1.10
   H+ + Nicotinamide adenine dinucleotide phosphate - reduced + Trans-3-cis-11-vacceoyl-[acyl-carrier protein] → Nicotinamide adenine dinucleotide phosphate + Cis-octadec-11-enoyl-[acyl-carrier protein] (n-C18:1)  (cytosol)

32. Acyl-[acyl-carrier-protein] synthetase (n-C14:0) (AACPS1), EC 6.2.1.20
   Acyl carrier protein + ATP + Tetradecanoate (n-C14:0) → AMP + Myristoyl-ACP (n-C14:0ACP) + Diphosphate  (cytosol)

33. 3-oxoacyl-[acyl-carrier-protein] synthase (n-C16:0) (3OAS160), EC 2.3.1.86
   H+ + Malonyl-[acyl-carrier protein] + Myristoyl-ACP (n-C14:0ACP) → 3-Oxohexadecanoyl-[acyl-carrier protein] + Acyl carrier protein + CO2  (cytosol)
   Genes: ATHE_RS05770 or fabF

34. 3-oxoacyl-[acyl-carrier-protein] reductase (n-C16:0) (3OAR160), EC 2.3.1.86
   3-Oxohexadecanoyl-[acyl-carrier protein] + H+ + Nicotinamide adenine dinucleotide phosphate - reduced ⇌ R-3-hydroxypalmitoyl-[acyl-carrier protein] + Nicotinamide adenine dinucleotide phosphate  (cytosol)
   Genes: fabG

35. 3-hydroxyacyl-[acyl-carrier-protein] dehydratase (n-C16:0) (3HAD160), EC 4.2.1.59
   R-3-hydroxypalmitoyl-[acyl-carrier protein] → H2O + Trans-Hexadec-2-enoyl-[acyl-carrier protein]  (cytosol)

36. Enoyl-[acyl-carrier-protein] reductase (NADPH) (n-C16:0) (EAR160y), EC 1.3.1.10
   H+ + Nicotinamide adenine dinucleotide phosphate - reduced + Trans-Hexadec-2-enoyl-[acyl-carrier protein] → Nicotinamide adenine dinucleotide phosphate + Palmitoyl-ACP (n-C16:0ACP)  (cytosol)

37. 3-oxoacyl-[acyl-carrier-protein] synthase (n-C18:0) (3OAS180), EC 2.3.1.41
   H+ + Malonyl-[acyl-carrier protein] + Palmitoyl-ACP (n-C16:0ACP) → 3-Oxooctadecanoyl-[acyl-carrier protein] + Acyl carrier protein + CO2  (cytosol)
   Genes: ATHE_RS05770 or fabF

38. 3-oxoacyl-[acyl-carrier-protein] reductase (n-C18:0) (3OAR180), EC 1.1.1.100
   3-Oxooctadecanoyl-[acyl-carrier protein] + H+ + Nicotinamide adenine dinucleotide phosphate - reduced ⇌ (R)-3-Hydroxyoctadecanoyl-[acyl-carrier protein] + Nicotinamide adenine dinucleotide phosphate  (cytosol)
   Genes: fabG

39. 3-hydroxyacyl-[acyl-carrier-protein] dehydratase (n-C18:0) (3HAD180), EC 4.2.1.61
   (R)-3-Hydroxyoctadecanoyl-[acyl-carrier protein] → H2O + Trans-octadec-2-enoyl-[acyl-carrier protein]  (cytosol)

40. Enoyl-[acyl-carrier-protein] reductase (NADPH) (n-C18:0) (EAR180y), EC 1.3.1.10
   H+ + Nicotinamide adenine dinucleotide phosphate - reduced + Trans-octadec-2-enoyl-[acyl-carrier protein] → Nicotinamide adenine dinucleotide phosphate + Octadecanoyl-ACP (n-C18:0ACP)  (cytosol)

41. Acyl-[acyl-carrier-protein] synthetase  (n-C16:1) (AACPS4)
   Acyl carrier protein + ATP + Hexadecenoate (n-C16:1) → AMP + Cis-hexadec-9-enoyl-[acyl-carrier protein] (n-C16:1) + Diphosphate  (cytosol)

42. Acyl-[acyl-carrier-protein] synthetase  (n-C18:0) (AACPS6), EC 6.2.1.20
   Acyl carrier protein + ATP + Octadecanoate (n-C18:0) → AMP + Octadecanoyl-ACP (n-C18:0ACP) + Diphosphate  (cytosol)

43. Acyl-[acyl-carrier-protein] synthetase  (n-C10:0) (AACPS8), EC 6.2.1.20
   Acyl carrier protein + ATP + Decanoate (n-C10:0) → AMP + Decanoyl-ACP (n-C10:0ACP) + Diphosphate  (cytosol)

44. 3-oxoacyl-[acyl-carrier-protein] synthase (n-C12:0) (3OAS120), EC 2.3.1.86
   Decanoyl-ACP (n-C10:0ACP) + H+ + Malonyl-[acyl-carrier protein] → 3-Oxododecanoyl-[acyl-carrier protein] + Acyl carrier protein + CO2  (cytosol)
   Genes: ATHE_RS05770 or fabF

45. 3-oxoacyl-[acyl-carrier-protein] reductase (n-C12:0) (3OAR120), EC 2.3.1.86
   3-Oxododecanoyl-[acyl-carrier protein] + H+ + Nicotinamide adenine dinucleotide phosphate - reduced ⇌ (R)-3-Hydroxydodecanoyl-[acyl-carrier protein] + Nicotinamide adenine dinucleotide phosphate  (cytosol)
   Genes: fabG

46. 3-hydroxyacyl-[acyl-carrier-protein] dehydratase (n-C12:0) (3HAD120), EC 4.2.1.59
   (R)-3-Hydroxydodecanoyl-[acyl-carrier protein] → H2O + Trans-Dodec-2-enoyl-[acyl-carrier protein]  (cytosol)

47. Enoyl-[acyl-carrier-protein] reductase (NADPH) (n-C12:0) (EAR120y), EC 2.3.1.86
   H+ + Nicotinamide adenine dinucleotide phosphate - reduced + Trans-Dodec-2-enoyl-[acyl-carrier protein] → Dodecanoyl-ACP (n-C12:0ACP) + Nicotinamide adenine dinucleotide phosphate  (cytosol)

48. 3-oxoacyl-[acyl-carrier-protein] synthase (n-C14:0) (3OAS140), EC 2.3.1.86
   Dodecanoyl-ACP (n-C12:0ACP) + H+ + Malonyl-[acyl-carrier protein] → 3-Oxotetradecanoyl-[acyl-carrier protein] + Acyl carrier protein + CO2  (cytosol)
   Genes: ATHE_RS05770 or fabF

49. 3-oxoacyl-[acyl-carrier-protein] reductase (n-C14:0) (3OAR140), EC 2.3.1.86
   3-Oxotetradecanoyl-[acyl-carrier protein] + H+ + Nicotinamide adenine dinucleotide phosphate - reduced ⇌ (R)-3-Hydroxytetradecanoyl-[acyl-carrier protein] + Nicotinamide adenine dinucleotide phosphate  (cytosol)
   Genes: fabG

50. 3-hydroxyacyl-[acyl-carrier-protein] dehydratase (n-C14:0) (3HAD140), EC 4.2.1.59
   (R)-3-Hydroxytetradecanoyl-[acyl-carrier protein] → H2O + Trans-Tetradec-2-enoyl-[acyl-carrier protein]  (cytosol)

51. Enoyl-[acyl-carrier-protein] reductase (NADH) (n-C14:0) (EAR140x), EC 2.3.1.-
   H+ + Nicotinamide adenine dinucleotide - reduced + Trans-Tetradec-2-enoyl-[acyl-carrier protein] → Myristoyl-ACP (n-C14:0ACP) + Nicotinamide adenine dinucleotide  (cytosol)

52. Acyl-[acyl-carrier-protein] synthetase  (n-C8:0) (AACPS9), EC 6.2.1.
   Acyl carrier protein + ATP + Octanoate (n-C8:0) → AMP + Octanoyl-ACP (n-C8:0ACP) + Diphosphate  (cytosol)

53. D-alanine-D-alanine ligase (reversible) (ALAALAr), EC 6.3.2.4
   2 D-Alanine + ATP ⇌ ADP + D-Alanyl-D-alanine + H+ + Phosphate  (cytosol)
   Genes: ATHE_RS10245

54. UDP-N-acetylmuramoyl-L-alanyl-D-glutamyl-meso-2,6-diaminopimeloyl-D-alanyl-D-alanine synthetase (UGMDDS), EC 6.3.2.10
   D-Alanyl-D-alanine + ATP + UDP-N-acetylmuramoyl-L-alanyl-D-gamma-glutamyl-meso-2,6-diaminopimelate → ADP + H+ + Phosphate + UDP-N-acetylmuramoyl-L-alanyl-D-glutamyl-meso-2,6-diaminopimeloyl-D-alanyl-D-alanine  (cytosol)
   Genes: ATHE_RS03875

55. Phospho-N-acetylmuramoyl-pentapeptide-transferase (meso-2,6-diaminopimelate) (PAPPT3), EC 2.7.8.13
   Undecaprenyl phosphate + UDP-N-acetylmuramoyl-L-alanyl-D-glutamyl-meso-2,6-diaminopimeloyl-D-alanyl-D-alanine → Undecaprenyl-diphospho-N-acetylmuramoyl-L-alanyl-D-glutamyl-meso-2,6-diaminopimeloyl-D-alanyl-D-alanine + UMP  (cytosol)
   Genes: mraY

56. UDP-N-acetylglucosamine-N-acetylmuramyl-(pentapeptide)pyrophosphoryl-undecaprenol N-acetylglucosamine transferase (UAGPT3), EC 2.4.1.227
   UDP-N-acetyl-D-glucosamine + Undecaprenyl-diphospho-N-acetylmuramoyl-L-alanyl-D-glutamyl-meso-2,6-diaminopimeloyl-D-alanyl-D-alanine → H+ + Undecaprenyl-diphospho-N-acetylmuramoyl-(N-acetylglucosamine)-L-ala-D-glu-meso-2,6-diaminopimeloyl-D-ala-D-ala + UDP  (cytosol)
   Genes: murG or ATHE_RS09020

57. PBP substrate translocator (UAAGMDt)
   Undecaprenyl-diphospho-N-acetylmuramoyl-(N-acetylglucosamine)-L-ala-D-glu-meso-2,6-diaminopimeloyl-D-ala-D-ala [cytosol] ⇌ Undecaprenyl-diphospho-N-acetylmuramoyl-(N-acetylglucosamine)-L-ala-D-glu-meso-2,6-diaminopimeloyl-D-ala-D-ala [extracellular space]
   Genes: ATHE_RS03910

58. Murein polymerizing transglycosylase 2 (three linked units) (MPTG2ex)
   Two linked disacharide pentapeptide murein units (uncrosslinked, middle of chain) + Undecaprenyl-diphospho-N-acetylmuramoyl-(N-acetylglucosamine)-L-ala-D-glu-meso-2,6-diaminopimeloyl-D-ala-D-ala → H+ + Three linked disacharide pentapeptide murein units (uncrosslinked, middle of chain) + Undecaprenyl diphosphate  (extracellular space)
   Genes: ATHE_RS13355

59. Murein crosslinking transpeptidase 1A:(A2pm->D-ala) (periplasm) (MCTP2Aex)
   Three linked disacharide pentapeptide murein units (uncrosslinked, middle of chain) → 2 D-Alanine + Three disacharide linked murein units (pentapeptide crosslinked tetrapeptide (A2pm->D-ala) tetrapeptide corsslinked tetrapeptide (A2pm->D-ala)) (middle of chain)  (extracellular space)
   Genes: ATHE_RS13355

60. Murein D,D-carboxypeptidase (murein5px4px4p) (periplasm) (MDDCP2ex), EC 3.4.16.4
   H2O + Three disacharide linked murein units (pentapeptide crosslinked tetrapeptide (A2pm->D-ala) tetrapeptide corsslinked tetrapeptide (A2pm->D-ala)) (middle of chain) → D-Alanine + Three disacharide linked murein units (tetrapeptide crosslinked tetrapeptide (A2pm->D-ala) & tetrapeptide corsslinked tetrapeptide (A2pm->D-ala)) (middle of chain)  (extracellular space)
   Genes: ATHE_RS07820

61. Undecaprenyl-diphosphatase (periplasm) (UDCPDPex)
   H2O + Undecaprenyl diphosphate → H+ + Phosphate + Undecaprenyl phosphate  (extracellular space)
   Genes: uppP

62. Murein polymerizing transglycosylase (MPTGex)
   2 Undecaprenyl-diphospho-N-acetylmuramoyl-(N-acetylglucosamine)-L-ala-D-glu-meso-2,6-diaminopimeloyl-D-ala-D-ala → 2 H+ + Two linked disacharide pentapeptide murein units (uncrosslinked, middle of chain) + 2 Undecaprenyl diphosphate  (extracellular space)
   Genes: ATHE_RS13355

63. Murein crosslinking transpeptidase 1A:(A2pm->D-ala) (periplasm) (MCTP1Aex)
   Two linked disacharide pentapeptide murein units (uncrosslinked, middle of chain) → D-Alanine + Two disacharide linked murein units, pentapeptide crosslinked tetrapeptide (A2pm->D-ala) (middle of chain)  (extracellular space)
   Genes: ATHE_RS13355

64. Murein D,D-carboxypeptidase (murein5px4p) (periplasm) (MDDCP1ex), EC 3.4.16.4
   H2O + Two disacharide linked murein units, pentapeptide crosslinked tetrapeptide (A2pm->D-ala) (middle of chain) → D-Alanine + Two disacharide linked murein units, tetrapeptide corsslinked tetrapeptide (A2pm->D-ala) (middle of chain)  (extracellular space)
   Genes: ATHE_RS07820

65. Murein crosslinking transpeptidase 1B:(A2pm->A2pm) (periplasm) (MCTP1Bex)
   Two linked disacharide pentapeptide murein units (uncrosslinked, middle of chain) → D-Alanyl-D-alanine + Two disacharide linked murein units, pentapeptide corsslinked tripeptide (A2pm->A2pm) (middle of chain)  (extracellular space)
   Genes: ATHE_RS13355

66. Murein D,D-carboxypeptidase (murein5p5p) (periplasm) (MDDCP3ex), EC 3.4.16.4
   H2O + Two linked disacharide pentapeptide murein units (uncrosslinked, middle of chain) → D-Alanine + Two linked disacharide pentapeptide and tetrapeptide murein units (uncrosslinked, middle of chain)  (extracellular space)
   Genes: ATHE_RS07820

67. Murein D,D-carboxypeptidase (murein5p4p) (periplasm) (MDDCP4ex), EC 3.4.16.4
   H2O + Two linked disacharide pentapeptide and tetrapeptide murein units (uncrosslinked, middle of chain) → D-Alanine + Two linked disacharide tetrapeptide murein units (uncrosslinked, middle of chain)  (extracellular space)
   Genes: ATHE_RS07820

68. Fatty-acid-CoA ligase (decanoate transport via vectoral Co-A coupling) (FACOAL100t2pp)
   ATP [cytosol] + Coenzyme A [cytosol] + Decanoate (n-C10:0) [periplasm] + H+ [periplasm] → AMP [cytosol] + Decanoyl-CoA (n-C10:0CoA) [cytosol] + H+ [cytosol] + Diphosphate [cytosol]
   Genes: ATHE_RS03950

69. Fatty-acid-CoA thioesterase (decanoate) (FACOAE100), EC 3.1.2.2
   Decanoyl-CoA (n-C10:0CoA) + H2O → Coenzyme A + Decanoate (n-C10:0) + H+  (cytosol)

70. Fatty-acid-CoA ligase (dodecanoate transport via vectoral Co-A coupling) (FACOAL120t2pp)
   ATP [cytosol] + Coenzyme A [cytosol] + Dodecanoate (n-C12:0) [periplasm] + H+ [periplasm] → AMP [cytosol] + Dodecanoyl-CoA (n-C12:0CoA) [cytosol] + H+ [cytosol] + Diphosphate [cytosol]
   Genes: ATHE_RS03950

71. Fatty-acid-CoA thioesterase (dodecanoate) (FACOAE120), EC 3.1.2.2
   Dodecanoyl-CoA (n-C12:0CoA) + H2O → Coenzyme A + Dodecanoate (n-C12:0) + H+  (cytosol)

72. Fatty-acid-CoA ligase (tetradecanoate transport via vectoral Co-A coupling) (FACOAL140t2pp)
   ATP [cytosol] + Coenzyme A [cytosol] + H+ [periplasm] + Tetradecanoate (n-C14:0) [periplasm] → AMP [cytosol] + H+ [cytosol] + Diphosphate [cytosol] + Tetradecanoyl-CoA (n-C14:0CoA) [cytosol]
   Genes: ATHE_RS03950

73. Fatty-acid-CoA thioesterase (tetradecanoate) (FACOAE140), EC 3.1.2.2
   H2O + Tetradecanoyl-CoA (n-C14:0CoA) → Coenzyme A + H+ + Tetradecanoate (n-C14:0)  (cytosol)

74. Fatty-acid-CoA ligase (tetradecenoate transport via vectoral Co-A coupling) (FACOAL141t2pp)
   ATP [cytosol] + Coenzyme A [cytosol] + H+ [periplasm] + Tetradecenoate (n-C14:1) [periplasm] → AMP [cytosol] + H+ [cytosol] + Diphosphate [cytosol] + Tetradecenoyl-CoA (n-C14:1CoA) [cytosol]
   Genes: ATHE_RS03950

75. Fatty-acid-CoA thioesterase (tetradecenoate) (FACOAE141)
   H2O + Tetradecenoyl-CoA (n-C14:1CoA) → Coenzyme A + H+ + Tetradecenoate (n-C14:1)  (cytosol)

76. Fatty-acid-CoA ligase (hexadecanoate transport via vectoral Co-A coupling) (FACOAL160t2pp)
   ATP [cytosol] + Coenzyme A [cytosol] + H+ [periplasm] + Hexadecanoate (n-C16:0) [periplasm] → AMP [cytosol] + H+ [cytosol] + Palmitoyl-CoA (n-C16:0CoA) [cytosol] + Diphosphate [cytosol]
   Genes: ATHE_RS03950

77. Fatty-acid-CoA ligase (hexadecenoate transport via vectoral Co-A coupling) (FACOAL161t2pp)
   ATP [cytosol] + Coenzyme A [cytosol] + H+ [periplasm] + Hexadecenoate (n-C16:1) [periplasm] → AMP [cytosol] + H+ [cytosol] + Hexadecenoyl-CoA (n-C16:1CoA) [cytosol] + Diphosphate [cytosol]
   Genes: ATHE_RS03950

78. Fatty-acid-CoA thioesterase (hexadecenoate) (FACOAE161)
   H2O + Hexadecenoyl-CoA (n-C16:1CoA) → Coenzyme A + H+ + Hexadecenoate (n-C16:1)  (cytosol)

79. Fatty-acid-CoA ligase (octadecanoate transport via vectoral Co-A coupling) (FACOAL180t2pp)
   ATP [cytosol] + Coenzyme A [cytosol] + H+ [periplasm] + Octadecanoate (n-C18:0) [periplasm] → AMP [cytosol] + H+ [cytosol] + Diphosphate [cytosol] + Stearoyl-CoA (n-C18:0CoA) [cytosol]
   Genes: ATHE_RS03950

80. Fatty-acid-CoA thioesterase (octadecanoate) (FACOAE180), EC 3.1.2.2
   H2O + Stearoyl-CoA (n-C18:0CoA) → Coenzyme A + H+ + Octadecanoate (n-C18:0)  (cytosol)

81. Fatty-acid-CoA ligase (octadecenoate transport via vectoral Co-A coupling) (FACOAL181t2pp)
   ATP [cytosol] + Coenzyme A [cytosol] + H+ [periplasm] + Octadecenoate (n-C18:1) [periplasm] → AMP [cytosol] + H+ [cytosol] + Octadecenoyl-CoA (n-C18:1CoA) [cytosol] + Diphosphate [cytosol]
   Genes: ATHE_RS03950

82. Fatty-acid-CoA thioesterase (octadecenoate) (FACOAE181)
   H2O + Octadecenoyl-CoA (n-C18:1CoA) → Coenzyme A + H+ + Octadecenoate (n-C18:1)  (cytosol)

83. Fatty-acid-CoA ligase (hexanoate transport via vectoral Co-A coupling) (FACOAL60t2pp)
   ATP [cytosol] + Coenzyme A [cytosol] + H+ [periplasm] + Hexanoate (n-C6:0) [periplasm] → AMP [cytosol] + H+ [cytosol] + Hexanoyl-CoA (n-C6:0CoA) [cytosol] + Diphosphate [cytosol]
   Genes: ATHE_RS03950

84. Fatty-acid-CoA thioesterase (hexanoate) (FACOAE60)
   H2O + Hexanoyl-CoA (n-C6:0CoA) → Coenzyme A + H+ + Hexanoate (n-C6:0)  (cytosol)

85. Fatty-acid-CoA ligase (octanoate transport via vectoral Co-A coupling) (FACOAL80t2pp)
   ATP [cytosol] + Coenzyme A [cytosol] + H+ [periplasm] + Octanoate (n-C8:0) [periplasm] → AMP [cytosol] + H+ [cytosol] + Octanoyl-CoA (n-C8:0CoA) [cytosol] + Diphosphate [cytosol]
   Genes: ATHE_RS03950

86. Fatty-acid-CoA thioesterase (octanoate) (FACOAE80)
   H2O + Octanoyl-CoA (n-C8:0CoA) → Coenzyme A + H+ + Octanoate (n-C8:0)  (cytosol)

87. Glucosamine-1-phosphate N-acetyltransferase (G1PACT), EC 2.3.1.157
   Acetyl-CoA + D-Glucosamine 1-phosphate → N-Acetyl-D-glucosamine 1-phosphate + Coenzyme A + H+  (cytosol)
   Genes: glmU

88. UDP-N-acetylglucosamine diphosphorylase (UAGDP), EC 2.7.7.23
   N-Acetyl-D-glucosamine 1-phosphate + H+ + UTP → Diphosphate + UDP-N-acetyl-D-glucosamine  (cytosol)
   Genes: glmU

89. UDP-N-acetylglucosamine 1-carboxyvinyltransferase (UAGCVT), EC 2.5.1.7
   Phosphoenolpyruvate + UDP-N-acetyl-D-glucosamine → Phosphate + UDP-N-acetyl-3-O-(1-carboxyvinyl)-D-glucosamine  (cytosol)
   Genes: murA or ATHE_RS03135 or murA

90. UDP-N-acetylenolpyruvoylglucosamine reductase (UAPGR), EC 1.3.1.98
   H+ + Nicotinamide adenine dinucleotide phosphate - reduced + UDP-N-acetyl-3-O-(1-carboxyvinyl)-D-glucosamine → Nicotinamide adenine dinucleotide phosphate + UDP-N-acetylmuramate  (cytosol)
   Genes: murB

91. UDP-N-acetylmuramoyl-L-alanine synthetase (UAMAS), EC 6.3.2.8
   L-Alanine + ATP + UDP-N-acetylmuramate → ADP + H+ + Phosphate + UDP-N-acetylmuramoyl-L-alanine  (cytosol)
   Genes: murC

92. UDP-N-acetylmuramoyl-L-alanyl-D-glutamate synthetase (UAMAGS), EC 6.3.2.9
   ATP + D-Glutamate + UDP-N-acetylmuramoyl-L-alanine → ADP + H+ + Phosphate + UDP-N-acetylmuramoyl-L-alanyl-D-glutamate  (cytosol)
   Genes: murD

93. UDP-N-acetylmuramoyl-L-alanyl-D-glutamyl-meso-2,6-diaminopimelate synthetase (UAAGDS), EC 6.3.2.13
   Meso-2,6-Diaminoheptanedioate + ATP + UDP-N-acetylmuramoyl-L-alanyl-D-glutamate → ADP + H+ + Phosphate + UDP-N-acetylmuramoyl-L-alanyl-D-gamma-glutamyl-meso-2,6-diaminopimelate  (cytosol)
   Genes: ATHE_RS08975 or ATHE_RS03870

94. Alpha-D-glucose cytidylyltransferase (G1PCTYT), EC 2.7.7.33
   CTP + D-Glucose 1-phosphate + H+ ⇌ Diphosphate + CDP-glucose  (cytosol)

95. CDP glucose 4 6 dehydratase (CDPGLC46DH), EC 4.2.1.45
   CDP-glucose → H2O + CDP-4-dehydro-6-deoxy-D-glucose  (cytosol)

96. CDP 4 dehydro 6 deoxyglucose reductase (CDP4D6DGLCRx)
   H+ + Nicotinamide adenine dinucleotide - reduced + CDP-4-dehydro-6-deoxy-D-glucose → H2O + Nicotinamide adenine dinucleotide + CDP-4-dehydro-3-6-dideoxy-D-glucose  (cytosol)

97. CDP abequose synthase (CDPABEQS)
   H+ + Nicotinamide adenine dinucleotide - reduced + CDP-4-dehydro-3-6-dideoxy-D-glucose → Nicotinamide adenine dinucleotide + CDP-abequose  (cytosol)

98. Glucose-1-phosphate thymidylyltransferase (G1PTT), EC 2.7.7.24
   DTTP + D-Glucose 1-phosphate + H+ → DTDPglucose + Diphosphate  (cytosol)
   Genes: ATHE_RS00250 or ATHE_RS00260

99. DTDPglucose 4,6-dehydratase (TDPGDH), EC 4.2.1.46
   DTDPglucose → DTDP-4-dehydro-6-deoxy-D-glucose + H2O  (cytosol)
   Genes: ATHE_RS00255 or rfbB

100. DTDP-4-dehydrorhamnose 3,5-epimerase (TDPDRE), EC 5.1.3.13
   DTDP-4-dehydro-6-deoxy-D-glucose → DTDP-4-dehydro-6-deoxy-L-mannose  (cytosol)
   Genes: ATHE_RS00265

101. DTDP-4-dehydrorhamnose reductase (TDPDRR), EC 1.1.1.133
   DTDP-4-dehydro-6-deoxy-L-mannose + H+ + Nicotinamide adenine dinucleotide phosphate - reduced → DTDP-L-rhamnose + Nicotinamide adenine dinucleotide phosphate  (cytosol)
   Genes: rfbD

102. UTP-glucose-1-phosphate uridylyltransferase (irreversible) (GALUi), EC 2.7.7.9
   D-Glucose 1-phosphate + H+ + UTP → Diphosphate + UDPglucose  (cytosol)
   Genes: galU

103. UDPglucose 6-dehydrogenase (UDPGD), EC 1.1.1.22
   H2O + 2 Nicotinamide adenine dinucleotide + UDPglucose → 3 H+ + 2 Nicotinamide adenine dinucleotide - reduced + UDP-D-glucuronate  (cytosol)
   Genes: ATHE_RS06185

104. Glutamine-fructose-6-phosphate transaminase (GF6PTA), EC 2.6.1.16
   D-Fructose 6-phosphate + L-Glutamine → D-Glucosamine 6-phosphate + L-Glutamate  (cytosol)
   Genes: glmS

105. Phosphoglucosamine mutase (PGAMT), EC 5.4.2.10
   D-Glucosamine 1-phosphate ⇌ D-Glucosamine 6-phosphate  (cytosol)
   Genes: glmM

106. Glutamate racemase (GLUR), EC 5.1.1.3
   D-Glutamate ⇌ L-Glutamate  (cytosol)
   Genes: murI

107. Murein D,D-carboxypeptidase (murein5p3p) (periplasm) (MDDCP5ex), EC 3.4.16.4
   H2O + Two linked disacharide pentapeptide and tripeptide murein units (uncrosslinked, middle of chain) → D-Alanine + Two linked disacharide tetrapeptide and tripeptide murein units (uncrosslinked, middle of chain)  (extracellular space)
   Genes: ATHE_RS07820

108. O-antigen Acetyl-Transferase (OACT)
   Acetyl-CoA + Undecaprenyl diphosphate galactose-rhamnose-mannose-abequose → Coenzyme A + Undecaprenyl diphosphate galactose-rhamnose-mannose-abequose-acetyl  (cytosol)

109. Undecaprenyl-diphosphatase (UDCPDP)
   H2O + Undecaprenyl diphosphate → H+ + Phosphate + Undecaprenyl phosphate  (cytosol)
   Genes: uppP

110. GDP-mannose phyrophosphatase (GDPMNP), EC 3.6.1.21
   GDP-D-mannose + H2O → GMP + 2 H+ + D-Mannose 1-phosphate  (cytosol)

111. Mannose-1-phosphate guanylyltransferase (GDP) (MAN1PT2), EC 2.7.7.22
   GDP + H+ + D-Mannose 1-phosphate → GDP-D-mannose + Phosphate  (cytosol)
   Genes: ATHE_RS07335